Pathway: Phenazine biosynthesis - Polymorphum gilvum
KEGG pathway pgv00405
Organism: Polymorphum gilvum (Prokaryotes > Bacteria > Alphaproteobacteria > Polymorphum)
Derived from the reference map by orthology, which does not show that the pathway is active here.
Class: Metabolism > Biosynthesis of other secondary metabolites

## Reactions
* (5S,6S)-6-Amino-5-hydroxycyclohexa-1,3-diene-1-carboxylate <=> (1R,6S)-6-Amino-5-oxocyclohex-2-ene-1-carboxylate (R09707, EC 5.3.3.17). Catalysed by trans-2,3-dihydro-3-hydroxyanthranilate isomerase: SL003B_1390.
* 5-Methylphenazine-1-carboxylate => Pyocyanine. 5-Methylphenazine-1-carboxylate + NADH + Oxygen <=> Pyocyanine + NAD+ + CO2 + H2O (R11346, EC 1.14.13.218). Catalysed by 5-methylphenazine-1-carboxylate 1-monooxygenase: SL003B_3095.
* Phenazine-1-carboxylate => 1-Hydroxyphenazine. Phenazine-1-carboxylate + NADH + Oxygen + H+ <=> 1-Hydroxyphenazine + NAD+ + CO2 + H2O (R11578, EC 1.14.13.218). Catalysed by 5-methylphenazine-1-carboxylate 1-monooxygenase: SL003B_3095.
